1,6-anhydro-N-acetylmuramate degradation in Roseospirillum parvum

Class: Amino-sugar metabolism. Proteins placed by automatic annotation (unreviewed entries).

Member: anhydro-N-acetylmuramic acid kinase (EC 2.7.1.170). Genes: anmK (SAMN05421742_103113, A0A1G7XVK2)
  1,6-anhydro-N-acetyl-beta-muramate + ATP + H2O = N-acetyl-D-muramate 6-phosphate + ADP + H(+) [RHEA:24952]
